# Staphylococcus aureus CR14-035

Carbohydrate-active enzymes of this genome, by CAZy family (locus or protein name [GenBank protein]).
Taxonomy ID: 1280
Lineage: cellular organisms; Bacteria; Bacillati; Bacillota; Bacilli; Caryophanales; Staphylococcaceae; Staphylococcus
Glycoside Hydrolases (GH) in 15 proteins; GlycosylTransferases (GT) in 22 proteins; Polysaccharide Lyases (PL) in 1 proteins; Carbohydrate Esterases (CE) in 2 proteins; Carbohydrate-Binding Modules (CBM) in 5 proteins

GH1 (2): B6178_12955 [AVU17427.1]; B6178_01390 [AVU15466.1]
GH13 (2): B6178_02620 [AVU15663.1]; B6178_08740 [AVU16713.1]
GH23 (1): B6178_02250 (fragment) [AVU15602.1]
GH32 (1): B6178_12100 [AVU17279.1]
GH73 (5): B6178_05850 [AVU16223.1]; B6178_10190 [AVU16986.1]; B6178_05005 [AVU16073.1]; B6178_15550 [AVU17894.1]; B6178_13600 [AVU18062.1]
GH170 (1): B6178_00990 [AVU17974.1]
GHnc (3): B6178_15105 [AVU17814.1]; B6178_11725 [AVU17214.1]; B6178_12435 [AVU17335.1]
GT2 (5): B6178_03625 [AVU15828.1]; B6178_15070 [AVU17808.1]; B6178_03970 [AVU15893.1]; B6178_01345 [AVU15458.1]; B6178_15660 [AVU17916.1]
GT4 (8): B6178_00820 [AVU15362.1]; B6178_00685 [AVU15335.1]; B6178_08385 [AVU16659.1]; B6178_15570 [AVU17898.1]; B6178_03235 [AVU15757.1]; B6178_00835 [AVU15365.1]; B6178_03230 [AVU15756.1]; B6178_05755 (fragment) [AVU16204.1]
GT8 (1): B6178_15565 [AVU17897.1]
GT26 (1): B6178_03605 [AVU15824.1]
GT28 (2): B6178_08175 [AVU16620.1]; B6178_05570 [AVU16176.1]
GT51 (3): B6178_10925 [AVU17084.1]; B6178_08345 [AVU16651.1]; B6178_09950 [AVU16941.1]
GT119 (2): B6178_06180 [AVU16283.1]; B6178_12370 [AVU17323.1]
PL8 (1): B6178_13020 [AVU17438.1]
CE4 (1): B6178_15670 [AVU17918.1]
CE9 (1): B6178_03955 [AVU15890.1]
CBM50 (3): B6178_04280 [AVU15952.1]; B6178_07220 [AVU16441.1]; B6178_08510 [AVU16681.1]
CBM50+CBM50 (1): B6178_03760 [AVU15855.1]
CBM50+CBM50+CBM50 (1): B6178_02565 [AVU15653.1]